Organism: Zostera marina
Source: MapMan bin assignment (PLAZA 5.0)

Genes assigned to this bin (3):
- Zosma04g07210
- Zosma04g08550
- Zosma172g00070

MapMan bin: Cell wall organisation > cellulose > cellulose-hemicellulose network assembly > regulatory protein (KOBITO)
Identifier: 21.1.2.3
Parent bin: Cell wall organisation > cellulose > cellulose-hemicellulose network assembly
